Carotenoid biosynthesis - Bartonella australis
KEGG pathway baus00906
Organism: Bartonella australis (Prokaryotes > Bacteria > Alphaproteobacteria > Bartonella)
Projected from a reference pathway through KEGG orthologs, so not all of it need apply to this organism.
Class: Metabolism > Metabolism of terpenoids and polyketides

Reactions
Geranylgeranyl diphosphate => Prephytoene diphosphate. 2 Geranylgeranyl diphosphate <=> Diphosphate + Prephytoene diphosphate (R02065, EC 2.5.1.32). Catalysed by 15-cis-phytoene synthase: crtB (BAnh1_04900).
Prephytoene diphosphate => 15-cis-Phytoene. Prephytoene diphosphate <=> Diphosphate + 15-cis-Phytoene (R04218, EC 2.5.1.32). Catalysed by 15-cis-phytoene synthase: crtB.
Prephytoene diphosphate => 15-cis-Phytoene. Prephytoene diphosphate <=> all-trans-Phytoene + Diphosphate (R07270, EC 2.5.1.32). Catalysed by 15-cis-phytoene synthase: crtB.
